# beta-Alanine metabolism - Corynebacterium argentoratense
KEGG pathway caz00410
Organism: Corynebacterium argentoratense (Prokaryotes > Bacteria > Actinomycetota > Corynebacterium)
Genes are placed on KEGG's reference pathway by orthology. The organism may not use every step.
Class: Metabolism > Metabolism of other amino acids

Reactions
- Propenoyl-CoA <=> 3-Hydroxypropionyl-CoA. 3-Hydroxypropionyl-CoA <=> Propenoyl-CoA + H2O (R03045, EC 4.2.1.17). Catalysed by enoyl-CoA hydratase: CARG_08380.
- 3-Oxopropanoate => Acetyl-CoA. 3-Oxopropanoate + CoA + NAD+ <=> Acetyl-CoA + CO2 + NADH + H+ (R00705, EC 1.2.1.18, 1.2.1.27). Catalysed by malonate-semialdehyde dehydrogenase (acetylating) / methylmalonate-semialdehyde dehydrogenase: CARG_00220.
- 3-Oxopropanoate => Acetyl-CoA. 3-Oxopropanoate + CoA + NADP+ <=> Acetyl-CoA + CO2 + NADPH + H+ (R00706, EC 1.2.1.18). Catalysed by malonate-semialdehyde dehydrogenase (acetylating) / methylmalonate-semialdehyde dehydrogenase: CARG_00220.
- beta-Alanine <=> 3-Oxopropanoate. beta-Alanine + 2-Oxoglutarate <=> 3-Oxopropanoate + L-Glutamate (R00908, EC 2.6.1.19). Catalysed by 4-aminobutyrate aminotransferase / (S)-3-amino-2-methylpropionate transaminase / 5-aminovalerate transaminase: CARG_06980.
- beta-Alanine => Pantothenate. ATP + (R)-Pantoate + beta-Alanine <=> AMP + Diphosphate + Pantothenate (R02473, EC 6.3.2.1). Catalysed by pantoate--beta-alanine ligase: CARG_08700.
